Carbohydrate-active enzymes of one genome, by CAZy family (locus or protein name [GenBank protein]).
Glycoside Hydrolases (GH) in 32 proteins; GlycosylTransferases (GT) in 33 proteins; Polysaccharide Lyases (PL) in 2 proteins; Carbohydrate Esterases (CE) in 2 proteins; Carbohydrate-Binding Modules (CBM) in 2 proteins

GH1
  HR118_01525 [UWI46441.1]
  HR118_02075 [UWI46537.1]
  HR118_01495 [UWI46435.1]
  HR118_01470 [UWI46430.1]
  HR118_05635 (LacG) [UWI47188.1]
  HR118_08740 [UWI47746.1]
  HR118_01885 (LacG) [UWI46499.1]
  HR118_01920 [UWI46506.1]
GH2
  HR118_04420 (UidA) [UWI46965.1]
GH3
  HR118_00230 [UWI46197.1]
GH4
  HR118_08690 [UWI47737.1]
GH8
  HR118_00920 [UWI46326.1]
GH13
  HR118_06230 [UWI47300.1]
  HR118_02110 [UWI46544.1]
  HR118_02185 (TreC) [UWI46558.1]
  HR118_00355 (GtfA) [UWI46220.1]
  HR118_06270 [UWI47307.1]
GH25
  HR118_03415 [UWI46787.1]
  HR118_02415 [UWI46600.1]
  HR118_01335 [UWI46406.1]
GH31
  HR118_01090 [UWI46358.1]
  HR118_02120 [UWI46546.1]
  HR118_02080 (YicI) [UWI46538.1]
GH32
  HR118_09310 [UWI47848.1]
GH36
  HR118_06080 [UWI47271.1]
GH42
  HR118_02085 [UWI46539.1]
  HR118_01930 [UWI46508.1]
GH65
  HR118_06260 [UWI47901.1]
GH73
  HR118_01330 [UWI46405.1]
  HR118_08135 [UWI47659.1]
GH170
  HR118_09170 [UWI47821.1]
GT2
  HR118_08195 [UWI47670.1]
  HR118_01390 [UWI46416.1]
  HR118_01000 [UWI46341.1]
  HR118_08015 [UWI47638.1]
  HR118_05030 [UWI47073.1]
  HR118_00915 [UWI46325.1]
GT4
  HR118_08365 [UWI47697.1]
  HR118_05040 [UWI47075.1]
  HR118_05050 [UWI47077.1]
  HR118_03790 [UWI46860.1]
  HR118_05035 [UWI47074.1]
  HR118_08200 [UWI47671.1]
  HR118_08370 [UWI47698.1]
  HR118_05045 [UWI47076.1]
GT8
  HR118_08055 (GtfB) [UWI47644.1]
  HR118_00800 [UWI46304.1]
  HR118_00810 [UWI46306.1]
  HR118_08025 [UWI47640.1]
  HR118_08030 [UWI47641.1]
  HR118_00805 [UWI46305.1]
GT8+GT101
  HR118_08020 [UWI47639.1]
GT26
  HR118_08205 [UWI47672.1]
GT28
  HR118_06465 (MurG) [UWI47346.1]
GT32
  HR118_08155 [UWI47662.1]
GT51
  HR118_04075 [UWI46911.1]
  HR118_07710 [UWI47584.1]
  HR118_05200 [UWI47105.1]
GT111
  HR118_05055 [UWI47078.1]
GT113
  HR118_08010 [UWI47637.1]
GT119
  HR118_06345 [UWI47322.1]
  HR118_06600 [UWI47373.1]
GT131
  HR118_05025 [UWI47072.1]
PL4
  HR118_01960 (fragment) [UWI46514.1]
  HR118_01955 (fragment) [UWI46513.1]
CE7
  HR118_01945 [UWI46511.1]
CE9
  HR118_01105 (NagA) [UWI46361.1]
CBM34+GH13
  HR118_06265 [UWI47306.1]
CBM50
  HR118_04765 [UWI47026.1]

The entry described above is Lactobacillus paragasseri CRI18.